Fatty acid biosynthesis in Idiomarina ramblicola

Class: Lipid metabolism. Proteins placed by automatic annotation (unreviewed entries).

Member: enoyl-[acyl-carrier-protein] reductase (NADH) (EC 1.3.1.9); trans-2-enoyl-CoA reductase (NAD(+)) (EC 1.3.1.44). Genes: fabV (CWI78_10355, A0A432YVA9)
  a 2,3-saturated acyl-[ACP] + NAD(+) = a (2E)-enoyl-[ACP] + NADH + H(+) [RHEA:10240]
  a 2,3-saturated acyl-CoA + NAD(+) = a (2E)-enoyl-CoA + NADH + H(+) [RHEA:18177]
Member: beta-ketoacyl-[acyl-carrier-protein] synthase III (EC 2.3.1.180). Genes: fabH (CWI78_03420, A0A432Z6N2), fabH (CWI78_00965, A0A432Z6S3)
  malonyl-[ACP] + acetyl-CoA + H(+) = 3-oxobutanoyl-[ACP] + CO2 + CoA [RHEA:12080]
Member: 3-hydroxyacyl-[acyl-carrier-protein] dehydratase (EC 4.2.1.59); trans-2-decenoyl-[acyl-carrier-protein] isomerase (EC 5.3.3.14). Genes: fabA (CWI78_00685, A0A432Z531)
  a (3R)-hydroxyacyl-[ACP] = a (2E)-enoyl-[ACP] + H2O [RHEA:13097]
  (3R)-hydroxydecanoyl-[ACP] = (2E)-decenoyl-[ACP] + H2O [RHEA:41860]
  (2E)-decenoyl-[ACP] = (3Z)-decenoyl-[ACP] [RHEA:23568]
Member: 3-oxoacyl-[acyl-carrier-protein] reductase (EC 1.1.1.100). Genes: fabG (CWI78_00955, A0A432Z563)
  a (3R)-hydroxyacyl-[ACP] + NADP(+) = a 3-oxoacyl-[ACP] + NADPH + H(+) [RHEA:17397]
Member: beta-ketoacyl-[acyl-carrier-protein] synthase I (EC 2.3.1.41). Genes: CWI78_10505 (A0A432YVA8)
  a fatty acyl-[ACP] + malonyl-[ACP] + H(+) = a 3-oxoacyl-[ACP] + holo-[ACP] + CO2 [RHEA:22836]
  (3Z)-decenoyl-[ACP] + malonyl-[ACP] + H(+) = 3-oxo-(5Z)-dodecenoyl-[ACP] + holo-[ACP] + CO2 [RHEA:54940]
Other members. Genes: CWI78_11350 (A0A432YUU6), CWI78_06320 (A0A432Z025), CWI78_06335 (A0A432Z052), acpP (CWI78_06395, A0A432Z073), acpP (CWI78_00950, A0A432Z577)
